A KEGG organism pathway
Organism: Hydrogenimonas sp. MAG (Prokaryotes > Bacteria > Campylobacterota > Hydrogenimonas)
Projected from a reference pathway through KEGG orthologs, so not all of it need apply to this organism.

Genes:
* NNO_1435: SSU ribosomal protein S1p [K02945]
* NNO_0250: SSU ribosomal protein S2p [K02967]
* NNO_2034: SSU ribosomal protein S3p [K02982]
* NNO_2016: SSU ribosomal protein S4p [K02986]
* NNO_2024: SSU ribosomal protein S5p [K02988]
* NNO_0717: SSU ribosomal protein S6p [K02990]
* NNO_1978: SSU ribosomal protein S7p [K02992]
* NNO_2027: SSU ribosomal protein S8p [K02994]
* NNO_0173: SSU ribosomal protein S9p [K02996]
* NNO_2017: SSU ribosomal protein S11p [K02948]
* NNO_1979: SSU ribosomal protein S12p [K02950]
* NNO_2018: SSU ribosomal protein S13p [K02952]
* NNO_0761: SSU ribosomal protein S15p [K02956]
* NNO_1876: SSU ribosomal protein S16p [K02959]
* NNO_2031: SSU ribosomal protein S17p [K02961]
* NNO_0715: SSU ribosomal protein S18p [K02963]
* NNO_2036: SSU ribosomal protein S19p [K02965]
* NNO_2107: SSU ribosomal protein S20p [K02968]
* NNO_2050: SSU ribosomal protein S21p [K02970]
* NNO_1985: LSU ribosomal protein L1p [K02863]
* NNO_2037: LSU ribosomal protein L2p [K02886]
* NNO_2040: LSU ribosomal protein L3p [K02906]
* NNO_2039: LSU ribosomal protein L4p [K02926]
* NNO_2028: LSU ribosomal protein L5p [K02931]
* NNO_2026: LSU ribosomal protein L6p [K02933]
* NNO_1983: LSU ribosomal protein L7/L12 [K02935]
* NNO_0990: LSU ribosomal protein L9p [K02939]
* NNO_1984: LSU ribosomal protein L10p [K02864]
* NNO_1986: LSU ribosomal protein L11p [K02867]
* NNO_0172: LSU ribosomal protein L13p [K02871]
* NNO_2030: LSU ribosomal protein L14p [K02874]
* NNO_2023: LSU ribosomal protein L15p [K02876]
* NNO_2033: LSU ribosomal protein L16p [K02878]
* NNO_2014: LSU ribosomal protein L17p [K02879]
* NNO_2025: LSU ribosomal protein L18p [K02881]
* NNO_1872: LSU ribosomal protein L19p [K02884]
* NNO_2101: LSU ribosomal protein L20p [K02887]
* NNO_1620: LSU ribosomal protein L21p [K02888]
* NNO_2035: LSU ribosomal protein L22p [K02890]
* NNO_2038: LSU ribosomal protein L23p [K02892]
* NNO_2029: LSU ribosomal protein L24p [K02895]
* NNO_1785: LSU ribosomal protein L25p [K02897]
* NNO_1619: LSU ribosomal protein L27p [K02899]
* NNO_0293: LSU ribosomal protein L28p [K02902]
* NNO_2032: LSU ribosomal protein L29p [K02904]
* NNO_0224: LSU ribosomal protein L31p [K02909]
* NNO_1767: LSU ribosomal protein L32p [K02911]
* NNO_1989: LSU ribosomal protein L33p [K02913]
* NNO_2102: LSU ribosomal protein L35p [K02916]
* NNO_R0002: small subunit ribosomal RNA [K01977]
* NNO_R0016: small subunit ribosomal RNA [K01977]
* NNO_R0029: small subunit ribosomal RNA [K01977]
* NNO_R0005: large subunit ribosomal RNA [K01980]
* NNO_R0013: large subunit ribosomal RNA [K01980]
* NNO_R0026: large subunit ribosomal RNA [K01980]

Name of this pathway: Ribosome - Hydrogenimonas sp. MAG
KEGG pathway hyo03010
Class: Genetic Information Processing > Translation
